Clusters of the STRING functional association network
Organism: Streptomyces sclerotialus
Each line gives the genes, then the name.

GCA_000720555_04492; GCA_000720555_04495; GCA_000720555_04496; GCA_000720555_04497; GCA_000720555_04498; GCA_000720555_04499; GCA_000720555_04500; GCA_000720555_04501; GCA_000720555_04502; GCA_000720555_04779; GCA_000720555_04781; GCA_000720555_04782; GCA_000720555_06608; GCA_000720555_06609 -> Mixed, incl. Cytokinin biosynthesis, and MT0933-like antitoxin protein
GCA_000720555_04492; GCA_000720555_04495; GCA_000720555_04496; GCA_000720555_04497; GCA_000720555_04499 -> Mixed, incl. MT0933-like antitoxin protein, and Methylthiotransferase activity
GCA_000720555_04779; GCA_000720555_04781; GCA_000720555_04782; GCA_000720555_06608; GCA_000720555_06609 -> Cytokinin biosynthesis, and Short chain dehydrogenase
GCA_000720555_00609; GCA_000720555_00712; GCA_000720555_00713; GCA_000720555_01795; GCA_000720555_01796; GCA_000720555_02031; GCA_000720555_02032; GCA_000720555_02033; GCA_000720555_02034; GCA_000720555_02035; GCA_000720555_02273; GCA_000720555_04486; GCA_000720555_04487; GCA_000720555_04488; GCA_000720555_04489; GCA_000720555_04607; GCA_000720555_04608; GCA_000720555_04609; GCA_000720555_04610; GCA_000720555_04611; GCA_000720555_05360; GCA_000720555_05361; GCA_000720555_05363; GCA_000720555_06165; GCA_000720555_06281; GCA_000720555_06842; GCA_000720555_06843; GCA_000720555_06844; GCA_000720555_06845; GCA_000720555_06945; GCA_000720555_06946; GCA_000720555_07097; GCA_000720555_07098 -> Mixed, incl. Biosynthesis of various secondary metabolites - part 3, and Ectoine metabolic process
GCA_000720555_00609; GCA_000720555_00712; GCA_000720555_00713; GCA_000720555_02031; GCA_000720555_02032; GCA_000720555_02033; GCA_000720555_02034; GCA_000720555_02035; GCA_000720555_02273; GCA_000720555_04486; GCA_000720555_04487; GCA_000720555_04488; GCA_000720555_06165; GCA_000720555_06281; GCA_000720555_06842; GCA_000720555_06843; GCA_000720555_06844; GCA_000720555_06845; GCA_000720555_06945; GCA_000720555_06946; GCA_000720555_07097; GCA_000720555_07098 -> Mixed, incl. Biosynthesis of various secondary metabolites - part 3, and Pyridoxal-dependent decarboxylase conserved domain
GCA_000720555_00609; GCA_000720555_02031; GCA_000720555_02032; GCA_000720555_02033; GCA_000720555_02034; GCA_000720555_02035; GCA_000720555_04486; GCA_000720555_04487; GCA_000720555_04488; GCA_000720555_06281; GCA_000720555_06842; GCA_000720555_06843; GCA_000720555_06844; GCA_000720555_06845; GCA_000720555_06945; GCA_000720555_06946 -> Biosynthesis of various secondary metabolites - part 3, and Pyridoxal-dependent decarboxylase conserved domain
GCA_000720555_00609; GCA_000720555_04486; GCA_000720555_04487; GCA_000720555_04488; GCA_000720555_06281; GCA_000720555_06842; GCA_000720555_06843; GCA_000720555_06844; GCA_000720555_06845; GCA_000720555_06945; GCA_000720555_06946 -> Biosynthesis of various secondary metabolites - part 3, and Pyridoxal-dependent decarboxylase conserved domain
GCA_000720555_00609; GCA_000720555_04486; GCA_000720555_04487; GCA_000720555_04488; GCA_000720555_06945 -> IucA / IucC family, and Siderophore biosynthesis protein domain
GCA_000720555_02031; GCA_000720555_02032; GCA_000720555_02033; GCA_000720555_02034; GCA_000720555_02035 -> IucA / IucC family, and ATP-grasp domain
GCA_000720555_01795; GCA_000720555_01796; GCA_000720555_04489; GCA_000720555_04607; GCA_000720555_04608; GCA_000720555_04609; GCA_000720555_04610; GCA_000720555_04611; GCA_000720555_05360; GCA_000720555_05361; GCA_000720555_05363 -> Ectoine metabolic process, and DmpG-like communication domain
GCA_000720555_04489; GCA_000720555_04608; GCA_000720555_04609; GCA_000720555_04610; GCA_000720555_04611 -> Ectoine biosynthetic process
GCA_000720555_00016; GCA_000720555_00017; GCA_000720555_00243; GCA_000720555_00327; GCA_000720555_00328; GCA_000720555_00329; GCA_000720555_00330; GCA_000720555_00436; GCA_000720555_00971; GCA_000720555_00972; GCA_000720555_01159; GCA_000720555_01709; GCA_000720555_01710; GCA_000720555_01718; GCA_000720555_01719; GCA_000720555_01720; GCA_000720555_01721; GCA_000720555_01723; GCA_000720555_01724; GCA_000720555_01726; GCA_000720555_01727; GCA_000720555_01728; GCA_000720555_01729; GCA_000720555_01730; GCA_000720555_01731; GCA_000720555_02027; GCA_000720555_02028; GCA_000720555_02029; GCA_000720555_02233; GCA_000720555_02262; GCA_000720555_02263; GCA_000720555_02264; GCA_000720555_02515; GCA_000720555_02762; GCA_000720555_02874; GCA_000720555_04384; GCA_000720555_04385; GCA_000720555_04386; GCA_000720555_04387; GCA_000720555_04388; GCA_000720555_04389; GCA_000720555_04390; GCA_000720555_04550; GCA_000720555_05150; GCA_000720555_06133 -> Mixed, incl. Ferric iron binding, and CoA-transferase activity
GCA_000720555_00016; GCA_000720555_00017; GCA_000720555_00327; GCA_000720555_00328; GCA_000720555_00329; GCA_000720555_00330; GCA_000720555_00436; GCA_000720555_00971; GCA_000720555_00972; GCA_000720555_01718; GCA_000720555_01719; GCA_000720555_01720; GCA_000720555_01721; GCA_000720555_01723; GCA_000720555_01724; GCA_000720555_01726; GCA_000720555_01727; GCA_000720555_01728; GCA_000720555_01729; GCA_000720555_01730; GCA_000720555_01731; GCA_000720555_02027; GCA_000720555_02028; GCA_000720555_02029; GCA_000720555_02262; GCA_000720555_02263; GCA_000720555_02264; GCA_000720555_02515; GCA_000720555_02762; GCA_000720555_02874; GCA_000720555_04384; GCA_000720555_04385; GCA_000720555_04386; GCA_000720555_04387; GCA_000720555_04388; GCA_000720555_04389; GCA_000720555_04390; GCA_000720555_04550; GCA_000720555_06133 -> Mixed, incl. Dioxygenase, and CoA-transferase activity
GCA_000720555_00016; GCA_000720555_00017; GCA_000720555_00436; GCA_000720555_01718; GCA_000720555_01719; GCA_000720555_01720; GCA_000720555_01721; GCA_000720555_01723; GCA_000720555_01724; GCA_000720555_01726; GCA_000720555_01727; GCA_000720555_01728; GCA_000720555_01729; GCA_000720555_01730; GCA_000720555_01731; GCA_000720555_02027; GCA_000720555_02028; GCA_000720555_02029; GCA_000720555_02262; GCA_000720555_02263; GCA_000720555_02264; GCA_000720555_02515; GCA_000720555_02762; GCA_000720555_02874; GCA_000720555_04384; GCA_000720555_04385; GCA_000720555_04386; GCA_000720555_04387; GCA_000720555_04388; GCA_000720555_04389; GCA_000720555_04390; GCA_000720555_06133 -> Mixed, incl. CoA-transferase activity, and Dioxygenase
GCA_000720555_00016; GCA_000720555_00017; GCA_000720555_02027; GCA_000720555_02028; GCA_000720555_02029; GCA_000720555_02262; GCA_000720555_02263; GCA_000720555_02264; GCA_000720555_02515; GCA_000720555_02762; GCA_000720555_02874; GCA_000720555_04384; GCA_000720555_04385; GCA_000720555_04386; GCA_000720555_04387; GCA_000720555_04388; GCA_000720555_04389; GCA_000720555_04390; GCA_000720555_06133 -> Mixed, incl. Coenzyme A transferase, and Dioxygenase
GCA_000720555_00016; GCA_000720555_00017; GCA_000720555_02515; GCA_000720555_04384; GCA_000720555_04385; GCA_000720555_04386; GCA_000720555_04387; GCA_000720555_04388; GCA_000720555_04389; GCA_000720555_04390; GCA_000720555_06133 -> Mixed, incl. 3,4-dihydroxybenzoate catabolic process, and Coenzyme A transferase
GCA_000720555_04385; GCA_000720555_04386; GCA_000720555_04387; GCA_000720555_04388; GCA_000720555_04389; GCA_000720555_04390 -> 3,4-dihydroxybenzoate catabolic process, and Coenzyme A transferase
GCA_000720555_00436; GCA_000720555_01718; GCA_000720555_01719; GCA_000720555_01720; GCA_000720555_01721; GCA_000720555_01723; GCA_000720555_01724; GCA_000720555_01726; GCA_000720555_01727; GCA_000720555_01728; GCA_000720555_01729; GCA_000720555_01730; GCA_000720555_01731 -> Mixed, incl. AAA ATPase domain, and Catechol dioxygenase N terminus
GCA_000720555_01718; GCA_000720555_01719; GCA_000720555_01720; GCA_000720555_01721; GCA_000720555_01723; GCA_000720555_01724; GCA_000720555_01726; GCA_000720555_01727 -> Mixed, incl. Catechol dioxygenase N terminus, and Ring hydroxylating alpha subunit (catalytic domain)
GCA_000720555_00243; GCA_000720555_01159; GCA_000720555_01709; GCA_000720555_01710; GCA_000720555_02233; GCA_000720555_05150 -> Mixed, incl. Telomere recombination, and Catechol dioxygenase activity
GCA_000720555_00003; GCA_000720555_00184; GCA_000720555_00185; GCA_000720555_00186; GCA_000720555_00187; GCA_000720555_00188; GCA_000720555_00189; GCA_000720555_00448; GCA_000720555_00449; GCA_000720555_00450; GCA_000720555_00451; GCA_000720555_00452; GCA_000720555_00456; GCA_000720555_00457; GCA_000720555_00592; GCA_000720555_00593; GCA_000720555_00594; GCA_000720555_00595; GCA_000720555_00596; GCA_000720555_00597; GCA_000720555_00598; GCA_000720555_01778; GCA_000720555_01867; GCA_000720555_01868; GCA_000720555_01869; GCA_000720555_01873; GCA_000720555_01874; GCA_000720555_01875; GCA_000720555_01876; GCA_000720555_01877; GCA_000720555_01878; GCA_000720555_01879; GCA_000720555_05987; GCA_000720555_05988; GCA_000720555_05989; GCA_000720555_05990 -> Mostly uncharacterized, incl. Amidohydrolase, and Aldolase/RraA
GCA_000720555_00003; GCA_000720555_00184; GCA_000720555_00185; GCA_000720555_00186; GCA_000720555_00187; GCA_000720555_00188; GCA_000720555_00189; GCA_000720555_00448; GCA_000720555_00449; GCA_000720555_00450; GCA_000720555_00451; GCA_000720555_00452; GCA_000720555_00456; GCA_000720555_00457; GCA_000720555_01869; GCA_000720555_01873; GCA_000720555_01874; GCA_000720555_01875; GCA_000720555_01876; GCA_000720555_01877; GCA_000720555_01878; GCA_000720555_01879; GCA_000720555_05987; GCA_000720555_05988; GCA_000720555_05989; GCA_000720555_05990 -> Mostly uncharacterized, incl. Amidohydrolase, and PrpF protein
GCA_000720555_00003; GCA_000720555_00184; GCA_000720555_00185; GCA_000720555_00186; GCA_000720555_00187; GCA_000720555_00188; GCA_000720555_00189; GCA_000720555_00450; GCA_000720555_00451; GCA_000720555_00452; GCA_000720555_00456; GCA_000720555_00457; GCA_000720555_01869; GCA_000720555_01873; GCA_000720555_01874; GCA_000720555_01875; GCA_000720555_01876; GCA_000720555_01877; GCA_000720555_01878; GCA_000720555_01879 -> Mixed, incl. Amidohydrolase, and PrpF protein
GCA_000720555_00450; GCA_000720555_00451; GCA_000720555_00452; GCA_000720555_00456; GCA_000720555_00457; GCA_000720555_01873; GCA_000720555_01874; GCA_000720555_01875; GCA_000720555_01876; GCA_000720555_01877; GCA_000720555_01878; GCA_000720555_01879 -> Mixed, incl. Fumarylacetoacetate (FAA) hydrolase family, and Putative cyclase
GCA_000720555_01873; GCA_000720555_01874; GCA_000720555_01875; GCA_000720555_01876; GCA_000720555_01877; GCA_000720555_01878; GCA_000720555_01879 -> Mixed, incl. Fumarylacetoacetate (FAA) hydrolase family, and Putative cyclase
GCA_000720555_00450; GCA_000720555_00451; GCA_000720555_00452; GCA_000720555_00456; GCA_000720555_00457 -> Mixed, incl. HI0933-like protein, and GMC oxidoreductase
GCA_000720555_00184; GCA_000720555_00185; GCA_000720555_00186; GCA_000720555_00188; GCA_000720555_00189 -> Mixed, incl. Aldolase/RraA, and PrpF protein
GCA_000720555_00592; GCA_000720555_00593; GCA_000720555_00594; GCA_000720555_00595; GCA_000720555_00596; GCA_000720555_00597; GCA_000720555_00598; GCA_000720555_01778; GCA_000720555_01867; GCA_000720555_01868 -> Mixed, incl. Citrate transporter, and Aldolase/RraA
GCA_000720555_00594; GCA_000720555_00595; GCA_000720555_00596; GCA_000720555_00597; GCA_000720555_00598 -> Mixed, incl. Aldolase/RraA, and Putative cyclase
GCA_000720555_00156; GCA_000720555_00347; GCA_000720555_00372; GCA_000720555_00374; GCA_000720555_00375; GCA_000720555_00707; GCA_000720555_01199; GCA_000720555_01200; GCA_000720555_01351; GCA_000720555_01853; GCA_000720555_01860; GCA_000720555_01861; GCA_000720555_01862; GCA_000720555_01864; GCA_000720555_01865; GCA_000720555_01866; GCA_000720555_02125; GCA_000720555_02158; GCA_000720555_02159; GCA_000720555_02179; GCA_000720555_02363; GCA_000720555_02366; GCA_000720555_02367; GCA_000720555_02436; GCA_000720555_02437; GCA_000720555_02487; GCA_000720555_02670; GCA_000720555_02671; GCA_000720555_02929; GCA_000720555_03478; GCA_000720555_04101; GCA_000720555_04509; GCA_000720555_04853; GCA_000720555_04881; GCA_000720555_04953; GCA_000720555_04954; GCA_000720555_05059; GCA_000720555_05060; GCA_000720555_05061; GCA_000720555_05062; GCA_000720555_05063; GCA_000720555_05064; GCA_000720555_05069; GCA_000720555_05070; GCA_000720555_05071; GCA_000720555_05072; GCA_000720555_05073; GCA_000720555_05074; GCA_000720555_05075; GCA_000720555_05592; GCA_000720555_06590; GCA_000720555_06696; GCA_000720555_07179 -> Mixed, incl. FAD binding, and Helix_turn_helix ASNC type
GCA_000720555_00156; GCA_000720555_00347; GCA_000720555_00372; GCA_000720555_00374; GCA_000720555_00375; GCA_000720555_00707; GCA_000720555_01199; GCA_000720555_01200; GCA_000720555_01351; GCA_000720555_01853; GCA_000720555_01860; GCA_000720555_01861; GCA_000720555_01862; GCA_000720555_01864; GCA_000720555_01865; GCA_000720555_01866; GCA_000720555_02125; GCA_000720555_02158; GCA_000720555_02159; GCA_000720555_02179; GCA_000720555_02363; GCA_000720555_02366; GCA_000720555_02367; GCA_000720555_02436; GCA_000720555_02437; GCA_000720555_02487; GCA_000720555_02670; GCA_000720555_02671; GCA_000720555_02929; GCA_000720555_03478; GCA_000720555_04101; GCA_000720555_04509; GCA_000720555_04853; GCA_000720555_04881; GCA_000720555_04953; GCA_000720555_04954; GCA_000720555_05060; GCA_000720555_05069; GCA_000720555_05070; GCA_000720555_05071; GCA_000720555_05072; GCA_000720555_05073; GCA_000720555_05074; GCA_000720555_05075; GCA_000720555_05592; GCA_000720555_06590; GCA_000720555_06696; GCA_000720555_07179 -> Mixed, incl. FAD binding, and Helix_turn_helix ASNC type
